EMBL GEMs Fibrisoma limi BUZ 3: Anaplerotic Reactions
Organism: Fibrisoma limi BUZ 3
4 reactions and 5 genes.
The model file names no subsystems; reactions are grouped by the subsystem or pathway that their identifiers have in BiGG, VMH, KEGG or MetaCyc, so a group may be only a fragment of its pathway.

- L-Malate + NADP+ -> CO2 + NADPH + Pyruvate in the cytosol. Malic enzyme (NADP) (EC 1.1.1.40), encoded by WP_009282434.1.
- H2O + Diphosphate -> H+ + 2 Phosphate in the cytosol. Inorganic diphosphatase (EC 3.6.1.1), encoded by WP_009280361.1 or WP_009280418.1 or WP_009282143.1.
- H2O + Inorganic triphosphate -> H+ + Phosphate + Diphosphate in the cytosol. Inorganic triphosphatase (EC 3.6.1.25), encoded by WP_009280361.1 or WP_009282143.1.
- ATP + Oxaloacetate -> ADP + CO2 + Phosphoenolpyruvate in the cytosol. Phosphoenolpyruvate carboxykinase (EC 4.1.1.49), encoded by WP_009281637.1.

Genes: WP_009282434.1, WP_009280361.1, WP_009280418.1, WP_009282143.1, WP_009281637.1